Pathway: Lysine degradation - Actinokineospora sp. UTMC 2448
KEGG pathway actu00310
Organism: Actinokineospora sp. UTMC 2448 (Prokaryotes > Bacteria > Actinomycetota > Actinokineospora)
The steps and any description are KEGG's general ones. This genome's genes are matched to them by orthology.
Class: Metabolism > Amino acid metabolism

Reactions
- 5-Aminopentanamide => 5-Aminopentanoate. 5-Aminopentanamide + H2O <=> 5-Aminopentanoate + Ammonia (R02273, EC 3.5.1.30). Catalysed by 5-aminopentanamidase: ramA_1 (Actkin_02927).
- 5-Oxopentanoate <=> Glutarate. 5-Oxopentanoate + NAD+ + H2O <=> Glutarate + NADH + H+ (R02401, EC 1.2.1.20). Catalysed by succinate-semialdehyde dehydrogenase / glutarate-semialdehyde dehydrogenase: gabD2 (Actkin_04604).
- (S)-2-Hydroxyglutarate => 2-Oxoglutarate. (S)-2-Hydroxyglutarate + Quinone <=> 2-Oxoglutarate + Hydroquinone (R12217, EC 1.1.5.13). Catalysed by (S)-2-hydroxyglutarate dehydrogenase: lhgO (Actkin_00148).
- Crotonoyl-CoA => (S)-3-Hydroxybutanoyl-CoA. (S)-3-Hydroxybutanoyl-CoA <=> Crotonoyl-CoA + H2O (R03026, EC 4.2.1.17). Catalysed by enoyl-CoA hydratase: Actkin_05053, Actkin_06001; 3-hydroxyacyl-CoA dehydrogenase / enoyl-CoA hydratase / 3-hydroxybutyryl-CoA epimerase: fadJ_2 (Actkin_01813).
- (S)-3-Hydroxybutanoyl-CoA <=> Acetoacetyl-CoA. (S)-3-Hydroxybutanoyl-CoA + NAD+ <=> Acetoacetyl-CoA + NADH + H+ (R01975, EC 1.1.1.35). Catalysed by 3-hydroxyacyl-CoA dehydrogenase / enoyl-CoA hydratase / 3-hydroxybutyryl-CoA epimerase: fadJ_2.
- Acetoacetyl-CoA => Acetyl-CoA. 2 Acetyl-CoA <=> CoA + Acetoacetyl-CoA (R00238, EC 2.3.1.9). Catalysed by acetyl-CoA C-acetyltransferase: fadA_1 (Actkin_00704), fadA_2 (Actkin_01812), bktB (Actkin_04739), Actkin_05080, fadI (Actkin_06399).
- Enzyme N6-(dihydrolipoyl)lysine => Enzyme N6-(lipoyl)lysine. Enzyme N6-(dihydrolipoyl)lysine + NAD+ <=> Enzyme N6-(lipoyl)lysine + NADH + H+ (R07618, EC 1.8.1.4). Catalysed by dihydrolipoyl dehydrogenase: pdhD (Actkin_01543), lpdC (Actkin_04511).
- Cadaverine => 5-Aminopentanal. Cadaverine + 2-Oxoglutarate <=> 5-Aminopentanal + L-Glutamate (R12214, EC 2.6.1.82). Catalysed by putrescine aminotransferase: patA_2 (Actkin_05775).
- L-Lysine <=> (3S)-3,6-Diaminohexanoate (R00461, EC 5.4.3.2). Catalysed by lysine 2,3-aminomutase: kamA (Actkin_03087).
- (3S)-3,6-Diaminohexanoate <=> (3S,5S)-3,5-Diaminohexanoate (R03275, EC 5.4.3.3). Catalysed by beta-lysine 5,6-aminomutase alpha subunit: kamD (Actkin_03090); beta-lysine 5,6-aminomutase beta subunit: kamE (Actkin_03091).
- (3S,5S)-3,5-Diaminohexanoate <=> (S)-5-Amino-3-oxohexanoic acid. (3S,5S)-3,5-Diaminohexanoate + H2O + NAD+ <=> (S)-5-Amino-3-oxohexanoic acid + Ammonia + NADH + H+ (R03349, EC 1.4.1.11). Catalysed by L-erythro-3,5-diaminohexanoate dehydrogenase: kdd (Actkin_03088).
- (S)-5-Amino-3-oxohexanoic acid => Acetoacetate + L-3-Aminobutyryl-CoA. (S)-5-Amino-3-oxohexanoic acid + Acetyl-CoA <=> L-3-Aminobutyryl-CoA + Acetoacetate (R10564, EC 2.3.1.247). Catalysed by 3-keto-5-aminohexanoate cleavage enzyme: kce (Actkin_06248).
- L-3-Aminobutyryl-CoA => Crotonoyl-CoA. L-3-Aminobutyryl-CoA <=> Crotonoyl-CoA + Ammonia (R03030, EC 4.3.1.14). Catalysed by 3-aminobutyryl-CoA ammonia-lyase: kal (Actkin_03092).
- D-Lysine <=> (2R,5S)-2,5-Diaminohexanoate (R02852, EC 5.4.3.3). Catalysed by beta-lysine 5,6-aminomutase alpha subunit: kamD; beta-lysine 5,6-aminomutase beta subunit: kamE.
- 4-Trimethylammoniobutanal => 4-Trimethylammoniobutanoate. 4-Trimethylammoniobutanal + NAD+ + H2O <=> 4-Trimethylammoniobutanoate + NADH + H+ (R03283, EC 1.2.1.3). Catalysed by aldehyde dehydrogenase (NAD+): ald_1 (Actkin_01322), betB_1 (Actkin_03782), aldA_2 (Actkin_05688).
